tetrahydrofolate biosynthesis in Paragemmobacter aquarius
Subsystem of Gemmobacter-aquarius (paromita98/RECONSTRUCTION-OF-GENOME-SCALE-METABOLIC-MODEL), a genome-scale metabolic model of Paragemmobacter aquarius. It holds 10 reactions and 2 genes.

reaction | equation | compartment | EC | gene rule | PMID
rxn01210_c0: 10-Formyltetrahydrofolate:L-glutamate ligase (ADP-forming) | ATP + L-Glutamate + 10-Formyltetrahydrofolate → Phosphate + H+ + ADP + 10-Formyl-THF-L-glutamate | cytosol | 6.3.2.12 | - | -
rxn02200_c0: 2-amino-4-hydroxy-6-hydroxymethyl-7,8-dihydropteridine:4-aminobenzoate 2-amino-4-hydroxydihydropteridine-6-methenyltransferase | ABEE + 6-hydroxymethyl dihydropterin → H2O + Dihydropteroate | cytosol | 2.5.1.15 | NZ_CP028920_1_132186_132998 or NZ_CP028921_1_27474_26662 | -
rxn01603_c0: 7,8-dihydropteroate:L-glutamate ligase (ADP-forming) | ATP + L-Glutamate + Dihydropteroate → Phosphate + H+ + ADP + Dihydrofolate | cytosol | 6.3.2.12 | - | -
rxn00684_c0: 5,6,7,8-Tetrahydrofolate:NAD+ oxidoreductase | NAD + Tetrahydrofolate ⇌ H+ + NADH + Dihydrofolate | cytosol | 1.5.1.3, 1.5.1.4 | - | -
rxn00686_c0: 5,6,7,8-Tetrahydrofolate:NADP+ oxidoreductase | NADP + Tetrahydrofolate ⇌ H+ + NADPH + Dihydrofolate | cytosol | 1.5.1.3, 1.5.1.4 | - | -
rxn01601_c0: Dihydrofolate:NAD+ oxidoreductase | NAD + Dihydrofolate ⇌ H+ + NADH + Folate | cytosol | 1.5.1.3, 1.5.1.4 | - | -
rxn01602_c0: Dihydrofolate:NADP+ oxidoreductase | H+ + NADPH + Folate → NADP + Dihydrofolate | cytosol | 1.5.1.3, 1.5.1.4 | - | -
rxn12649_c0: 5,6,7,8-tetrahydrofolate:NADP+ oxidoreductase | 2 H+ + 2 NADPH + Folate → 2 NADP + Tetrahydrofolate | cytosol | 1.5.1.3, 1.5.1.4 | - | -
rxn14120_c0: 5,6,7,8-Tetrahydrofolate:NAD+ oxidoreductase | 2 H+ + 2 NADH + Folate → 2 NAD + Tetrahydrofolate | cytosol | 1.5.1.3, 1.5.1.4 | - | -
rxn02201_c0: 2-amino-4-hydroxy-6-hydroxymethyl-7,8-dihydropteridine-diphosphate:4-aminobenzoate 2-amino-4-hydroxydihydropteridine-6-methenyltransferase | ABEE + 2-Amino-4-hydroxy-6-hydroxymethyl-7-8-dihydropteridinediphosphate → PPi + H+ + Dihydropteroate | cytosol | 2.5.1.15 | NZ_CP028920_1_132186_132998 or NZ_CP028921_1_27474_26662 | -